Pathway: Phenylalanine metabolism - Rugositalea oryzae
KEGG pathway rhz00360
Organism: Rugositalea oryzae (Prokaryotes > Bacteria > Alphaproteobacteria > Rugositalea)
Genes are placed on KEGG's reference pathway by orthology. The organism may not use every step.
Class: Metabolism > Amino acid metabolism

[Phenylacetate degradation, phenylaxetate => acetyl-CoA/succinyl-CoA (module M00878, partly present)]
1) Phenylacetic acid => Phenylacetyl-CoA. ATP + Phenylacetic acid + CoA <=> AMP + Diphosphate + Phenylacetyl-CoA (R02539, EC 6.2.1.30). Catalysed by phenylacetate-CoA ligase: RHPLAN_55210.
2) Phenylacetyl-CoA => 2-(1,2-Epoxy-1,2-dihydrophenyl)acetyl-CoA. Reaction R09838. No gene is listed for this step.
3) 2-(1,2-Epoxy-1,2-dihydrophenyl)acetyl-CoA <=> 2-Oxepin-2(3H)-ylideneacetyl-CoA (R09837, EC 5.3.3.18). Catalysed by 2-(1,2-epoxy-1,2-dihydrophenyl)acetyl-CoA isomerase: RHPLAN_50920.
4) 2-Oxepin-2(3H)-ylideneacetyl-CoA => 3-Oxo-5,6-dehydrosuberyl-CoA semialdehyde. Reaction R09836. No gene is listed for this step.
5) 3-Oxo-5,6-dehydrosuberyl-CoA semialdehyde => 3-Oxo-5,6-dehydrosuberyl-CoA. Reaction R09820. No gene is listed for this step.
6) 3-Oxo-5,6-dehydrosuberyl-CoA => 5-Carboxy-2-pentenoyl-CoA. 3-Oxo-5,6-dehydrosuberyl-CoA + CoA <=> 5-Carboxy-2-pentenoyl-CoA + Acetyl-CoA (R09839, EC 2.3.1.223). Catalysed by 2-(1,2-epoxy-1,2-dihydrophenyl)acetyl-CoA isomerase: RHPLAN_50920.
7) 5-Carboxy-2-pentenoyl-CoA => (3S)-3-Hydroxyadipyl-CoA. 5-Carboxy-2-pentenoyl-CoA + H2O <=> (3S)-3-Hydroxyadipyl-CoA (R06942, EC 4.2.1.17). Catalysed by enoyl-CoA hydratase: RHPLAN_03380.
8) (3S)-3-Hydroxyadipyl-CoA => 3-Oxoadipyl-CoA. (3S)-3-Hydroxyadipyl-CoA + NAD+ <=> 3-Oxoadipyl-CoA + NADH + H+ (R06941, EC 1.1.1.157). Catalysed by 3-hydroxybutyryl-CoA dehydrogenase: RHPLAN_09960, RHPLAN_11890, RHPLAN_45930.
9) 3-Oxoadipyl-CoA => Succinyl-CoA. Reaction R00829. No gene is listed for this step.

[Further reactions]
  trans-Cinnamate => cis-3-(3-Carboxyethenyl)-3,5-cyclohexadiene-1,2-diol. trans-Cinnamate + Oxygen + NADH + H+ <=> cis-3-(3-Carboxyethenyl)-3,5-cyclohexadiene-1,2-diol + NAD+ (R06783, EC 1.14.12.19). Catalysed by 3-phenylpropionate/trans-cinnamate dioxygenase ferredoxin reductase component: RHPLAN_01430, RHPLAN_32240.
  trans-3-Hydroxycinnamate => trans-2,3-Dihydroxycinnamate. trans-3-Hydroxycinnamate + Oxygen + NADH + H+ <=> trans-2,3-Dihydroxycinnamate + H2O + NAD+ (R06787, EC 1.14.13.127). Catalysed by 3-(3-hydroxy-phenyl)propionate hydroxylase: RHPLAN_39020, RHPLAN_46430, RHPLAN_54800, RHPLAN_59560.
  trans-2,3-Dihydroxycinnamate => 2-Hydroxy-6-ketononatrienedioate. trans-2,3-Dihydroxycinnamate + Oxygen <=> 2-Hydroxy-6-ketononatrienedioate (R06788, EC 1.13.11.16). Catalysed by 2,3-dihydroxyphenylpropionate 1,2-dioxygenase: RHPLAN_32550.
  3-(2,3-Dihydroxyphenyl)propanoate => 2-Hydroxy-6-oxonona-2,4-diene-1,9-dioate. 3-(2,3-Dihydroxyphenyl)propanoate + Oxygen <=> 2-Hydroxy-6-oxonona-2,4-diene-1,9-dioate (R04376, EC 1.13.11.16). Catalysed by 2,3-dihydroxyphenylpropionate 1,2-dioxygenase: RHPLAN_32550.
  3-(3-Hydroxyphenyl)propanoic acid => 3-(2,3-Dihydroxyphenyl)propanoate. 3-(3-Hydroxyphenyl)propanoic acid + Oxygen + NADH + H+ <=> 3-(2,3-Dihydroxyphenyl)propanoate + H2O + NAD+ (R06786, EC 1.14.13.127). Catalysed by 3-(3-hydroxy-phenyl)propionate hydroxylase: RHPLAN_39020, RHPLAN_46430, RHPLAN_54800, RHPLAN_59560.
  Phenylpropanoate => cis-3-(Carboxy-ethyl)-3,5-cyclo-hexadiene-1,2-diol. Phenylpropanoate + Oxygen + NADH + H+ <=> cis-3-(Carboxy-ethyl)-3,5-cyclo-hexadiene-1,2-diol + NAD+ (R06782, EC 1.14.12.19). Catalysed by 3-phenylpropionate/trans-cinnamate dioxygenase ferredoxin reductase component: RHPLAN_01430, RHPLAN_32240.
  Phenylpyruvate <=> L-Phenylalanine. L-Phenylalanine + 2-Oxoglutarate <=> Phenylpyruvate + L-Glutamate (R00694, EC 2.6.1.1, 2.6.1.9). Catalysed by aspartate aminotransferase: RHPLAN_16950; histidinol-phosphate aminotransferase: RHPLAN_12190.
  D-Phenylalanine => Phenylpyruvate. D-Phenylalanine + H2O + Quinone <=> Phenylpyruvate + Ammonia + Hydroquinone (R01374, EC 1.4.5.1). Catalysed by D-amino-acid dehydrogenase: RHPLAN_27750.
  D-Phenylalanine <=> Phenylpyruvate. D-Phenylalanine + 2-Oxoglutarate <=> Phenylpyruvate + D-Glutamate (R01582, EC 2.6.1.21). Catalysed by D-alanine transaminase: RHPLAN_39700.
  2-Phenylacetamide => Phenylacetic acid. 2-Phenylacetamide + H2O <=> Phenylacetic acid + Ammonia (R02540, EC 3.5.1.4). Catalysed by amidase: RHPLAN_07510, RHPLAN_28240, RHPLAN_30820, RHPLAN_33540, RHPLAN_41980, RHPLAN_49130, RHPLAN_60040.
  L-Phenylalanine => 2-Phenylacetamide. L-Phenylalanine + Oxygen <=> 2-Phenylacetamide + CO2 (R00698, EC 1.11.1.21). Catalysed by catalase-peroxidase: RHPLAN_03330.
  L-Phenylalanine => Phenethylamine. L-Phenylalanine <=> Phenethylamine + CO2 (R00699, EC 4.1.1.28). Catalysed by aromatic-L-amino-acid/L-tryptophan decarboxylase: RHPLAN_66990.
  Phenethylamine <=> Phenylacetaldehyde. Phenethylamine + Oxygen + H2O <=> Phenylacetaldehyde + Ammonia + Hydrogen peroxide (R02613, EC 1.4.3.4). Catalysed by monoamine oxidase: RHPLAN_33670, RHPLAN_51090.
  Phenylethyl alcohol <=> Phenylacetaldehyde. Phenylethyl alcohol + NAD+ <=> Phenylacetaldehyde + NADH + H+ (R02611, EC 1.1.1.90). Catalysed by aryl-alcohol dehydrogenase: RHPLAN_58050.
